A KEGG organism pathway
Organism: Desemzia incerta (Prokaryotes > Bacteria > Bacilli > Desemzia)
Projected from a reference pathway through KEGG orthologs, so not all of it need apply to this organism.

Reactions:
- L-Glutamate => L-Glutamyl 5-phosphate. ATP + L-Glutamate <=> ADP + L-Glutamyl 5-phosphate (R00239, EC 2.7.2.11). Catalysed by glutamate 5-kinase: proB (QNK01_05260).
- L-Glutamyl 5-phosphate => L-Glutamate 5-semialdehyde. L-Glutamate 5-semialdehyde + Orthophosphate + NADP+ <=> L-Glutamyl 5-phosphate + NADPH + H+ (R03313, EC 1.2.1.41). Catalysed by glutamate-5-semialdehyde dehydrogenase: QNK01_05255.

This pathway is Carbapenem biosynthesis - Desemzia incerta.
KEGG pathway dinc00332
Class: Metabolism > Biosynthesis of other secondary metabolites
